One subsystem of AGORA2 Lactobacillus delbrueckii subsp lactis DSM 20072, a genome-scale metabolic model of Lactobacillus delbrueckii subsp lactis DSM 20072, version 2.01: 9 reactions and 5 genes.
Reactions are grouped by the subsystem they have in other AGORA2 strains.

1. dCMP deaminase irreversible
   dCMP + Water + proton => dUMP + Ammonium  (cytoplasm)
   Genes: HMPREF5505_RS06685

2. 5-Nucleotidase (dUMP), EC 3.1.3.5, 3.1.3.89
   dUMP + Water => Deoxyuridine + hydrogenphosphate  (cytoplasm)
   Genes: HMPREF5505_RS01635 or HMPREF5505_RS07545

3. DUTP Diphosphatase, EC 3.6.1.-, 3.6.1.23, 3.6.1.9
   dUTP + Water => dUMP + proton + Diphosphate  (cytoplasm)
   Genes: HMPREF5505_RS03040

4. 5-Nucleotidase (UMP), EC 3.1.3.5
   Water + UMP => hydrogenphosphate + Uridine  (cytoplasm)
   Genes: HMPREF5505_RS01635 or HMPREF5505_RS07545

5. 5-Nucleotidase (dCMP), EC 3.1.3.5, 3.1.3.89
   dCMP + Water => Deoxycytidine + hydrogenphosphate  (cytoplasm)
   Genes: HMPREF5505_RS01635 or HMPREF5505_RS07545

6. Deoxycytidine Deaminase, EC 3.5.4.5
   Deoxycytidine + Water + proton => Deoxyuridine + Ammonium  (cytoplasm)
   Genes: HMPREF5505_RS01135

7. 5-Nucleotidase (CMP), EC 3.1.3.5, 3.1.3.91
   CMP + Water => Cytidine + hydrogenphosphate  (cytoplasm)
   Genes: HMPREF5505_RS01635 or HMPREF5505_RS07545

8. Cytidine Deaminase, EC 3.5.4.5
   Cytidine + Water + proton => Ammonium + Uridine  (cytoplasm)
   Genes: HMPREF5505_RS01135

9. 5-Nucleotidase (dTMP), EC 3.1.3.35, 3.1.3.5, 3.1.3.89
   dTMP + Water => hydrogenphosphate + Thymidine  (cytoplasm)
   Genes: HMPREF5505_RS01635 or HMPREF5505_RS07545

Genes: HMPREF5505_RS01135, HMPREF5505_RS06685, HMPREF5505_RS03040, HMPREF5505_RS01635, HMPREF5505_RS07545

Subsystem: Pyrimidine catabolism